Thiamine metabolism in unclassified Phascolarctobacterium (metagenomic species pangenome msp_1495)
Subsystem of Gut microbiome atlas model msp_1495, a genome-scale metabolic model of unclassified Phascolarctobacterium (metagenomic species pangenome msp_1495). It holds 9 reactions.
The model file names no subsystems; reactions are grouped by the subsystem or pathway that their identifiers have in BiGG, VMH, KEGG or MetaCyc, so a group may be only a fragment of its pathway.

reaction | equation | compartment | EC | gene rule | PMID
ATP:4-amino-5-hydroxymethyl-2-methylpyrimidine 5-phosphotransferase | ATP + Toxopyrimidine => ADP + 4-Amino-5-phosphomethyl-2-methylpyrimidine | cytosol | 2.7.1.49 | - | -
ATP:4-amino-2-methyl-5-phosphomethylpyrimidine phosphotransferase | ATP + 4-Amino-5-phosphomethyl-2-methylpyrimidine <=> ADP + 4-Amino-2-methyl-5-diphosphomethylpyrimidine | cytosol | 2.7.4.7 | - | -
2-Methyl-4-amino-5-hydroxymethylpyrimidine-diphosphate:4-methyl-5- | H+ + 4-Methyl-5--2-phosphoethyl-thiazole + 4-Amino-2-methyl-5-diphosphomethylpyrimidine <=> PPi + Thiamine phosphate | cytosol | 2.5.1.3 | - | -
thiamin phosphatase, extracellular | H2O + Thiamine phosphate => Phosphate + H+ + Thiamin | cytosol | 3.1.3.-, 3.1.3.2 | - | -
ATP:thiamin pyrophosphotransferase | ATP + Thiamin => AMP + TPP | cytosol | 2.7.6.2 | - | -
Thiamin diphosphate phosphohydrolase | H2O + TPP => Phosphate + H+ + Thiamine phosphate | cytosol | 3.6.1.15 | - | -
ATP:thiamin pyrophosphotransferase | ATP + TPP <=> ADP + Thiamin triphosphate | cytosol | 2.7.4.15, 2.7.6.2 | - | -
ATP:4-methyl-5-(2-hydroxyethyl)-thiazole 2-phosphotransferase | ATP + 4-Methyl-5--2-hydroxyethyl-thiazole => ADP + 4-Methyl-5--2-phosphoethyl-thiazole | cytosol | 2.7.1.50 | - | -
1-Deoxy-D-xylulose-5-phosphate pyruvate-lyase (carboxylating) | Pyruvate + H+ + Glyceraldehyde3-phosphate => CO2 + 1-deoxy-D-xylulose5-phosphate | cytosol | 2.2.1.7 | - | -